One subsystem of EMBL GEMs Pseudooceanicola atlanticus 22II s11g, a genome-scale metabolic model of Pseudooceanicola atlanticus 22II s11g: 3 reactions.
The model file names no subsystems; reactions are grouped by the subsystem or pathway that their identifiers have in BiGG, VMH, KEGG or MetaCyc, so a group may be only a fragment of its pathway.

reaction | equation | compartment | EC | gene rule | PMID
FMN dependent monooxygenase  hexanesulfonate | O2 + Flavin mononucleotide reduced + Hexanesulfonate => FMN + H+ + H2O + Sulfite + Hexanal | cytosol | - | - | -
Sulfite reductase  NADPH2 | 4 H+ + 3 NADPH + Sulfite => 3 H2O + Hydrogen sulfide + 3 NADP+ | cytosol | 1.8.1.2 | - | -
FMN dependent monooxygenase  taurine | O2 + Taurine + Flavin mononucleotide reduced => FMN + H+ + H2O + Sulfite + Aminoacetaldehyde | cytosol | - | - | -

Subsystem: Phosphate and sulfur